Organism: Scopulibacillus darangshiensis. Proteins placed by automatic annotation (unreviewed entries).

Member: D-alanine--D-alanine ligase (EC 6.3.2.4). Genes: ddl (EV207_11132, A0A4R2P3H8), ddl (EV207_102159, A0A4R2P9G0)
  2 D-alanine + ATP = D-alanyl-D-alanine + ADP + phosphate + H(+) [RHEA:11224]
Member: UDP-N-acetylmuramate dehydrogenase (EC 1.3.1.98). Genes: murB (EV207_11214, A0A4R2P362)
  UDP-N-acetyl-alpha-D-muramate + NADP(+) = UDP-N-acetyl-3-O-(1-carboxyvinyl)-alpha-D-glucosamine + NADPH + H(+) [RHEA:12248]
Member: glutamate racemase (EC 5.1.1.3). Genes: murI (EV207_101119, A0A4R2PAN5)
  L-glutamate = D-glutamate [RHEA:12813]
Member: UDP-N-acetylmuramoyl-L-alanine--D-glutamate ligase (EC 6.3.2.9). Genes: murD (EV207_11212, A0A4R2P301)
  UDP-N-acetyl-alpha-D-muramoyl-L-alanine + D-glutamate + ATP = UDP-N-acetyl-alpha-D-muramoyl-L-alanyl-D-glutamate + ADP + phosphate + H(+) [RHEA:16429]
Member: UDP-N-acetylglucosamine 1-carboxyvinyltransferase (EC 2.5.1.7). Genes: murA (EV207_15426, A0A4R2NGM9), murA (EV207_1337, A0A4R2NN49)
  phosphoenolpyruvate + UDP-N-acetyl-alpha-D-glucosamine = UDP-N-acetyl-3-O-(1-carboxyvinyl)-alpha-D-glucosamine + phosphate [RHEA:18681]
Member: UDP-N-acetylmuramate--L-alanine ligase (EC 6.3.2.8). Genes: murC (EV207_10110, A0A4R2PCA9)
  UDP-N-acetyl-alpha-D-muramate + L-alanine + ATP = UDP-N-acetyl-alpha-D-muramoyl-L-alanine + ADP + phosphate + H(+) [RHEA:23372]
Member: UDP-N-acetylmuramoyl-L-alanyl-D-glutamate--2,6-diaminopimelate ligase (EC 6.3.2.13). Genes: murE (EV207_1129, A0A4R2P3C2)
  UDP-N-acetyl-alpha-D-muramoyl-L-alanyl-D-glutamate + meso-2,6-diaminopimelate + ATP = UDP-N-acetyl-alpha-D-muramoyl-L-alanyl-gamma-D-glutamyl-meso-2,6-diaminopimelate + ADP + phosphate + H(+) [RHEA:23676]
Member: UDP-N-acetylmuramoyl-tripeptide--D-alanyl-D-alanine ligase (EC 6.3.2.10). Genes: murF (EV207_11210, A0A4R2P4K4)
  D-alanyl-D-alanine + UDP-N-acetyl-alpha-D-muramoyl-L-alanyl-gamma-D-glutamyl-meso-2,6-diaminopimelate + ATP = UDP-N-acetyl-alpha-D-muramoyl-L-alanyl-gamma-D-glutamyl-meso-2,6-diaminopimeloyl-D-alanyl-D-alanine + ADP + phosphate + H(+) [RHEA:28374]
Member: phospho-N-acetylmuramoyl-pentapeptide-transferase (EC 2.7.8.13). Genes: mraY (EV207_11211, A0A4R2P2X0)
  UDP-N-acetyl-alpha-D-muramoyl-L-alanyl-gamma-D-glutamyl-meso-2,6-diaminopimeloyl-D-alanyl-D-alanine + di-trans,octa-cis-undecaprenyl phosphate = di-trans,octa-cis-undecaprenyl diphospho-N-acetyl-alpha-D-muramoyl-L-alanyl-D-glutamyl-meso-2,6-diaminopimeloyl-D-alanyl-D-alanine + UMP [RHEA:28386]
Member: undecaprenyldiphospho-muramoylpentapeptide beta-N-acetylglucosaminyltransferase (EC 2.4.1.227). Genes: murG (EV207_1027, A0A4R2P916)
  di-trans,octa-cis-undecaprenyl diphospho-N-acetyl-alpha-D-muramoyl-L-alanyl-D-glutamyl-meso-2,6-diaminopimeloyl-D-alanyl-D-alanine + UDP-N-acetyl-alpha-D-glucosamine = di-trans,octa-cis-undecaprenyl diphospho-[N-acetyl-alpha-D-glucosaminyl-(1->4)]-N-acetyl-alpha-D-muramoyl-L-alanyl-D-glutamyl-meso-2,6-diaminopimeloyl-D-alanyl-D-alanine + UDP + H(+) [RHEA:31227]
Other members. Genes: EV207_13734 (A0A4R2NKM0), EV207_11928 (A0A4R2NX41), amj (EV207_1077, A0A4R2P564), EV207_102302 (A0A4R2P9T8), EV207_102185 (A0A4R2PBK5), EV207_102224 (A0A4R2PCB7)

Pathway: peptidoglycan biosynthesis (cell wall biogenesis) in Scopulibacillus darangshiensis.
